A KEGG organism pathway
Organism: Brevibacillus brevis (Prokaryotes > Bacteria > Bacilli > Brevibacillus)
Projected from a reference pathway through KEGG orthologs, so not all of it need apply to this organism.

[Reaction sequence 1]
Step 1: GDP-mannose => GDP-4-dehydro-6-deoxy-D-mannose. GDP-mannose <=> GDP-4-dehydro-6-deoxy-D-mannose + H2O (R00888, EC 4.2.1.47). Catalysed by GDPmannose 4,6-dehydratase: gmd (BBR47_17580).
Step 2: GDP-4-dehydro-6-deoxy-D-mannose => GDP-6-deoxy-D-mannose. GDP-6-deoxy-D-mannose + NAD+ <=> GDP-4-dehydro-6-deoxy-D-mannose + NADH + H+ (R03397, EC 1.1.1.281). Catalysed by GDP-4-dehydro-6-deoxy-D-mannose reductase: BBR47_17540. Alternatively: GDP-6-deoxy-D-mannose + NADP+ <=> GDP-4-dehydro-6-deoxy-D-mannose + NADPH + H+ (R03399, EC 1.1.1.281). Catalysed by GDP-4-dehydro-6-deoxy-D-mannose reductase: BBR47_17540.

[Reaction sequence 2 (genes listed for only part of it)]
Step 1: D-Glucose 1-phosphate <=> CDP-glucose. CTP + D-Glucose 1-phosphate <=> Diphosphate + CDP-glucose (R00956, EC 2.7.7.33). Catalysed by glucose-1-phosphate cytidylyltransferase: ddhA (BBR47_17470).
Step 2: CDP-glucose => CDP-4-dehydro-6-deoxy-D-glucose. CDP-glucose <=> CDP-4-dehydro-6-deoxy-D-glucose + H2O (R02426, EC 4.2.1.45). Catalysed by CDP-glucose 4,6-dehydratase: ddhB (BBR47_17460).
Step 3: CDP-4-dehydro-6-deoxy-D-glucose => CDP-4-dehydro-3,6-dideoxy-D-glucose. Reaction R03391 or R03392. No gene is listed for this step.
Step 4: CDP-4-dehydro-3,6-dideoxy-D-glucose => CDP-abequose. Reaction R08711. No gene is listed for this step.

[Reaction sequence 3 (genes listed for only part of it)]
Step 1: UDP-N-acetyl-alpha-D-glucosamine => UDP-N-acetyl-2-amino-2-deoxy-D-glucuronate. UDP-N-acetyl-alpha-D-glucosamine + 2 NAD+ + H2O <=> UDP-N-acetyl-2-amino-2-deoxy-D-glucuronate + 2 NADH + 2 H+ (R00421, EC 1.1.1.136). Catalysed by UDP-N-acetyl-D-glucosamine/UDP-N-acetyl-D-galactosamine dehydrogenase: BBR47_42590, BBR47_57510; UDP-N-acetyl-D-glucosamine dehydrogenase: BBR47_13590.
Step 2: UDP-N-acetyl-2-amino-2-deoxy-D-glucuronate <=> UDP-N-acetyl-D-galactosaminuronic acid. Reaction R08706. No gene is listed for this step.
Step 3: From the substrate of step 1: UDP-N-acetyl-alpha-D-glucosamine => UDP-N-acetyl-D-galactosamine. Reaction R00418. No gene is listed for this step.
Step 4: UDP-N-acetyl-D-galactosamine => UDP-N-acetyl-D-galactosaminuronic acid. UDP-N-acetyl-D-galactosamine + 2 NAD+ + H2O <=> UDP-N-acetyl-D-galactosaminuronic acid + 2 NADH + 2 H+ (R06894, EC 1.1.1.-). Catalysed by UDP-N-acetyl-D-glucosamine/UDP-N-acetyl-D-galactosamine dehydrogenase: BBR47_42590, BBR47_57510.

[Further reactions]
- UDP-glucose => UDP-glucuronate. UDP-glucose + H2O + 2 NAD+ <=> UDP-glucuronate + 2 NADH + 2 H+ (R00286, EC 1.1.1.22). Catalysed by UDPglucose 6-dehydrogenase: ywqF (BBR47_25230).
- D-Glucose 1-phosphate => dTDP-glucose. dTTP + D-Glucose 1-phosphate <=> Diphosphate + dTDP-glucose (R02328, EC 2.7.7.24). Catalysed by glucose-1-phosphate thymidylyltransferase: BBR47_25190.
- GDP-4-dehydro-6-deoxy-D-mannose => GDP-L-fucose. GDP-L-fucose + NADP+ <=> GDP-4-dehydro-6-deoxy-D-mannose + NADPH + H+ (R05692, EC 1.1.1.271). Catalysed by GDP-L-fucose synthase: fcl (BBR47_17520).
- UDP-N-acetyl-alpha-D-glucosamine <=> UDP-N-acetyl-D-mannosamine (R00420, EC 5.1.3.14). Catalysed by UDP-N-acetylglucosamine 2-epimerase (non-hydrolysing): mnaA (BBR47_54670).
- D-Mannose 1-phosphate <=> GDP-mannose. GTP + D-Mannose 1-phosphate <=> Diphosphate + GDP-mannose (R00885, EC 2.7.7.13). Catalysed by mannose-1-phosphate guanylyltransferase: manC (BBR47_17450); mannose-1-phosphate guanylyltransferase / phosphomannomutase: BBR47_37850.
- N-Acetyl-alpha-D-glucosamine 1-phosphate => UDP-N-acetyl-alpha-D-glucosamine. UTP + N-Acetyl-alpha-D-glucosamine 1-phosphate <=> Diphosphate + UDP-N-acetyl-alpha-D-glucosamine (R00416, EC 2.7.7.23). Catalysed by bifunctional UDP-N-acetylglucosamine pyrophosphorylase / glucosamine-1-phosphate N-acetyltransferase: gcaD (BBR47_00980), BBR47_13620.

This pathway is O-Antigen nucleotide sugar biosynthesis - Brevibacillus brevis.
KEGG pathway bbe00541
Class: Metabolism > Glycan biosynthesis and metabolism

[Modules complete in this genome]
- GDP-L-Fuc biosynthesis, GDP-Man => GDP-L-Fuc (M01016)
- UDP-ManNAcA biosynthesis, UDP-GlcNAc => UDP-ManNAcA (M01014)
- GDP-D-Rha biosynthesis, GDP-Man => GDP-D-Rha (M01018)
